(E,E)-4,8,12-trimethyltrideca-1,3,7,11-tetraene biosynthesis

Organism: Citrus sinensis
Source: SweetorangeCyc enzyme list, placed on PMN pathways by enzyme name (computationally predicted pathway/genome database)

Identifier: PWY-6668
Synonyms: TMTT biosynthesis
Pathway class: Terpenoid Biosynthesis
Evidence in the reference record: experimental
References: PMID 16786318, 18398052, 10952311

Summary (from the reference record of this pathway):
General Background 4,8,12-trimethyl-1,3,7,11-tridecatetraene (TMTT) is a volatile homoterpene implicated in attracting pollinators or defending against heribivores in many plant species including Phaseolus lunatus (lima bean), Arabidopsis thaliana col, and Solanum lycopersicum (tomato) [PMID 18842097, 21088219, 10952311, 16786318, 11710601]. In some cases, this volatile compound can participate in tritrophic interactions. For example, in Arabidopsis thaliana col leaf damage by the specialist herbivore pest Pieris rapae can lead to TMTT production which then attracts the parasitoid wasp Cotesia rubecula to feed on P. rapae larvae and to reduce herbivore-induced damage [PMID 11710601]. About This Pathway The GGPP isoprenoid precursor to this pathway is first acted on by a terpene synthase to form (E,E)-geranyllinalool. TMTT is synthesized next through the activity of a cytochrome p450 monooxygenase, but, the exact mechanism of enzyme action is still being investigated. For instance, it is possible that CYP82G1, a p450 enzyme from Arabidopsis, may promote the direct transformation of (E,E)-geranyllinalool to TMTT with the concomittant release of but-1-en-3-one as depicted in this pathway diagram. However, this reaction is labeled a "hypothetical" because the formation of but-1-en-3-one has not been detected in yeast overexpressing CYP82G1. It is also possible that a two-step conversion may occur that includes the formation of intermediate C-18 compound (E,E)-farnesylacetone, but this intermediate has also not been observed in yeast studies using CYP82G1 nor did it act as a good substrate for that enzyme [PMID 21088219]. However, (E,E)-farnesylacetone has been detected to exist in numerous plant species such as Commiphora parvifolia and Salvia hierosolymitana [PMID 20335939, 19935471]. Several researchers have examined this (E,E)-geranyllinalool to TMTT chemical conversion in different plants (see refs in [PMID 21088219]), but further work will be required to clarify the exact manner in which the final step of this pathway is executed. Several lines of evidence suggest that multiple layers of regulation contribute to the control of CYP82G1 and the biosynthesis of TMTT. For example, GES and CYP82G1 both have increased transcript levels in response to treatment with a fungal peptide elicitor [PMID 21088219]. Also, interestingly, mutants that lack CYP82G1 fail to make TMTT but do not accumulate its precursor (E,E)-geranyllinalool suggesting that some sort of feedback inhibition may control the flux into this pathway [PMID 21088219]. In addition, TMTT production depends, in an unknown way, on the jasmonate-signalling associated F-box protein COI1 [PMID 21088219].

Steps:
1. geranylgeranyl diphosphate + H2O => (E,E)-geranyllinalool + diphosphate (EC 4.2.3.144; RXN-10441)
   no enzyme is linked to this step in the database
2. H+ + (E,E)-geranyllinalool + NADPH + dioxygen => 4,8,12-trimethyl-1,3,7,11-tridecatetraene + but-1-en-3-one + NADP+ + 2 H2O (EC 1.14.14.58; RXN-8620)
   enzyme: TMTT synthase, encoded by ORANGE1.1G011292M.G

Genes (1): ORANGE1.1G011292M.G
